# Lipopolysaccharide biosynthesis - Solanum stenotomum
KEGG pathway sstn00540
Organism: Solanum stenotomum (Eukaryotes > Plants > Eudicots > Nightshade family)
Projected from a reference pathway through KEGG orthologs, so not all of it need apply to this organism.
Class: Metabolism > Glycan biosynthesis and metabolism

Lipopolysaccharide (LPS) is the major component of the outer membrane of Gram-negative bacteria consisting of three domains: a hydrophobic anchor called lipid A, a non-repeating core oligosaccharide (OS) and a repetitive glycan polymer called O-antigen or O-polysaccharide (O-PS). The enzymes for the biosynthesis of lipid A are well conserved among Gram-negative bacterial species. The core OS connecting lipid A with O-antigen is divided into inner and outer parts. Five core types, K-12 and R1-R4, are identified in Escherichia coli, with the common inner part composed of Kdo (ketodeoxyoctulosonic acid) and Hep (heptose) residues and the outer part made of various sugar residues. O-antigen is the most variable part used for serotyping of pathogenic Escherichia coli, where about 170 types are known. All three domains are involved in toxicity, pathogenicity, antimicrobial resistance and other activities.

[KDO2-lipid A biosynthesis, Raetz pathway, LpxL-LpxM type (module M00060, partly present)]
(1) UDP-N-acetyl-alpha-D-glucosamine => UDP-3-O-(3-hydroxytetradecanoyl)-N-acetylglucosamine. (3R)-3-Hydroxytetradecanoyl-[acyl-carrier protein] + UDP-N-acetyl-alpha-D-glucosamine <=> Acyl-carrier protein + UDP-3-O-(3-hydroxytetradecanoyl)-N-acetylglucosamine (R04567, EC 2.3.1.129). Catalysed by UDP-N-acetylglucosamine acyltransferase: 125863209.
(2) UDP-3-O-(3-hydroxytetradecanoyl)-N-acetylglucosamine => UDP-3-O-(3-hydroxytetradecanoyl)-D-glucosamine. UDP-3-O-(3-hydroxytetradecanoyl)-N-acetylglucosamine + H2O <=> UDP-3-O-(3-hydroxytetradecanoyl)-D-glucosamine + Acetate (R04587, EC 3.5.1.108). Catalysed by UDP-3-O-[3-hydroxymyristoyl] N-acetylglucosamine deacetylase: 125875765.
(3) UDP-3-O-(3-hydroxytetradecanoyl)-D-glucosamine => UDP-2,3-bis(3-hydroxytetradecanoyl)glucosamine. UDP-3-O-(3-hydroxytetradecanoyl)-D-glucosamine + (3R)-3-Hydroxytetradecanoyl-[acyl-carrier protein] <=> UDP-2,3-bis(3-hydroxytetradecanoyl)glucosamine + Acyl-carrier protein (R04550, EC 2.3.1.191). Catalysed by UDP-3-O-[3-hydroxymyristoyl] glucosamine N-acyltransferase: 125860518.
(4) UDP-2,3-bis(3-hydroxytetradecanoyl)glucosamine => Lipid X. Reaction R04549. No gene is listed for this step.
(5) UDP-2,3-bis(3-hydroxytetradecanoyl)glucosamine + Lipid X => Lipid A disaccharide. UDP-2,3-bis(3-hydroxytetradecanoyl)glucosamine + Lipid X <=> UDP + Lipid A disaccharide (R04606, EC 2.4.1.182). Catalysed by lipid-A-disaccharide synthase: 125876953.
(6) Lipid A disaccharide => 2,3,2'3'-Tetrakis(3-hydroxytetradecanoyl)-D-glucosaminyl-1,6-beta-D-glucosamine 1,4'-bisphosphate. ATP + Lipid A disaccharide <=> ADP + 2,3,2'3'-Tetrakis(3-hydroxytetradecanoyl)-D-glucosaminyl-1,6-beta-D-glucosamine 1,4'-bisphosphate (R04657, EC 2.7.1.130). Catalysed by tetraacyldisaccharide 4'-kinase: 125876152.
(7) 2,3,2'3'-Tetrakis(3-hydroxytetradecanoyl)-D-glucosaminyl-1,6-beta-D-glucosamine 1,4'-bisphosphate => 3-Deoxy-D-manno-octulosonyl-lipid IV(A). 2,3,2'3'-Tetrakis(3-hydroxytetradecanoyl)-D-glucosaminyl-1,6-beta-D-glucosamine 1,4'-bisphosphate + CMP-3-deoxy-D-manno-octulosonate <=> 3-Deoxy-D-manno-octulosonyl-lipid IV(A) + CMP (R04658, EC 2.4.99.12). Catalysed by 3-deoxy-D-manno-octulosonic-acid transferase: 125864333.
(8) 3-Deoxy-D-manno-octulosonyl-lipid IV(A) => KDO2-lipid IVA. 3-Deoxy-D-manno-octulosonyl-lipid IV(A) + CMP-3-deoxy-D-manno-octulosonate <=> KDO2-lipid IVA + CMP (R05074, EC 2.4.99.13). Catalysed by 3-deoxy-D-manno-octulosonic-acid transferase: 125864333.
(9) KDO2-lipid IVA => Lauroyl-KDO2-lipid IV(A). Reaction R05146. No gene is listed for this step.
(10) Lauroyl-KDO2-lipid IV(A) => KDO2-lipid A. Reaction R05075. No gene is listed for this step.

[Further reactions]
* 3-Deoxy-D-manno-octulosonyl-lipid IV(A) + CMP-3-deoxy-D-manno-octulosonate <=> Di[3-deoxy-D-manno-octulosonyl]-lipid IV(A) + CMP (R06285, EC 2.4.99.13). Catalysed by 3-deoxy-D-manno-octulosonic-acid transferase: 125864333.

[Compounds on the reference map, across all species]
UDP-N-acetyl-alpha-D-glucosamine; Acyl-carrier protein; 3-Deoxy-D-manno-octulosonate; Octadecanoyl-[acyl-carrier protein]; CMP-3-deoxy-D-manno-octulosonate; UDP-2,3-bis(3-hydroxytetradecanoyl)glucosamine; UDP-3-O-(3-hydroxytetradecanoyl)-N-acetylglucosamine; Lipid X; 2,3,2'3'-Tetrakis(3-hydroxytetradecanoyl)-D-glucosaminyl-1,6-beta-D-glucosamine 1,4'-bisphosphate; Lipid A disaccharide; Dodecanoyl-[acyl-carrier protein]; Tetradecanoyl-[acp]; UDP-3-O-(3-hydroxytetradecanoyl)-D-glucosamine; 3-Deoxy-D-manno-octulosonyl-lipid IV(A); KDO2-lipid IVA; KDO2-lipid A; Lauroyl-KDO2-lipid IV(A); ADP-L-glycero-beta-D-manno-heptose; Undecaprenyl phosphate alpha-L-Ara4N; 4-O-Phospho-alpha-Kdo-(2->6)-lipid IVA; Lipid IIA; alpha-Kdo-(2->4)-alpha-Kdo-(2->6)-[4-P-L-Ara4N]-lipid A; (9Z)-Hexadec-9-enoyl-KDO2-lipid IV(A); KDO2-lipid A 1-diphosphate; PEtN-KDO2-lipid A; KDO2-lipid A 1-(2-aminoethyl diphosphate); KDO2-lipid A 1,4'-bis(2-aminoethyl diphosphate); Lipid IVB; Deacyl-lipid IVB; Deacyl-lipid IVA; H. pylori KDO2-lipid A; Palmitoleoyl-myristoyl-KDO2-lipid A; 3'-O-Deacylated KDO2-lipid A; C16-KDO2-lipid A; 1-Dephospho-KDO2-lipid A; 1-PEtN-KDO2-lipid A; 1-PEtN-KDO-lipid A; 4'-Dephosphorylated 1-PEtN-KDO-lipid A; H. pylori KDO-lipid A; Stearoyl-KDO2-lipid IVA; Lipid IIB; (S)-2-Hydroxymyristate-modified lipid A; H. pylori KDO2-lipid IVA

[Related pathways]
* Amino sugar and nucleotide sugar metabolism; Biosynthesis of various nucleotide sugars
